Arginine biosynthesis - Strix uralensis (Ural owl)
KEGG pathway sura00220
Organism: Strix uralensis (Ural owl) (Eukaryotes > Animals > Birds > Strigiformes)
The steps and any description are KEGG's general ones. This genome's genes are matched to them by orthology.
Only part of this genome's gene assignments is listed here.
Class: Metabolism > Amino acid metabolism

## Urea cycle (module M00029, partly present)
(1) Ammonia => Carbamoyl phosphate. 2 ATP + Ammonia + CO2 + H2O <=> 2 ADP + Orthophosphate + Carbamoyl phosphate (R00149, EC 6.3.4.16). Catalysed by carbamoyl-phosphate synthase (ammonia): CPS1 (141944933).
(2) Carbamoyl phosphate + L-Ornithine => L-Citrulline. Carbamoyl phosphate + L-Ornithine <=> Orthophosphate + L-Citrulline (R01398, EC 2.1.3.3). Catalysed by ornithine carbamoyltransferase: OTC (141940143).
(3) L-Citrulline + L-Aspartate => N-(L-Arginino)succinate. ATP + L-Citrulline + L-Aspartate <=> AMP + Diphosphate + N-(L-Arginino)succinate (R01954, EC 6.3.4.5). Catalysed by argininosuccinate synthase: ASS1 (141953109).
(4) N-(L-Arginino)succinate => L-Arginine + Fumarate. Reaction R01086.
(5) L-Arginine => L-Ornithine + Urea. L-Arginine + H2O <=> L-Ornithine + Urea (R00551, EC 3.5.3.1). Catalysed by arginase: ARG2 (141943218).

## Ornithine-ammonia cycle (module M00978, partly present)
(1) Ammonia => L-Glutamine. ATP + L-Glutamate + Ammonia <=> ADP + Orthophosphate + L-Glutamine (R00253, EC 6.3.1.2). Catalysed by glutamine synthetase: GLUL (141946707), 141953106.
(2) L-Glutamine => Carbamoyl phosphate. 2 ATP + L-Glutamine + HCO3- + H2O <=> 2 ADP + Orthophosphate + L-Glutamate + Carbamoyl phosphate (R00575, EC 6.3.5.5). Catalysed by carbamoyl-phosphate synthase / aspartate carbamoyltransferase / dihydroorotase: CAD (141940377).
(3) Carbamoyl phosphate => L-Citrulline. Reaction R01398 (OTC), as in step 2 of module M00029.
(4) L-Citrulline => N-(L-Arginino)succinate. Reaction R01954 (ASS1), as in step 3 of module M00029.
(5) N-(L-Arginino)succinate => L-Arginine. Reaction R01086.
(6) L-Arginine => CO2 + Ammonia. Reaction R13308.

## Further reactions
N-Acetylornithine => L-Ornithine. N-Acetylornithine + H2O <=> Acetate + L-Ornithine (R00669, EC 3.5.1.14). Catalysed by aminoacylase: ACY1 (141947847).
L-Glutamate <=> Ammonia. L-Glutamate + NAD+ + H2O <=> 2-Oxoglutarate + Ammonia + NADH + H+ (R00243, EC 1.4.1.3). Catalysed by glutamate dehydrogenase (NAD(P)+): GLUD1 (141945804).
L-Glutamate <=> Ammonia. L-Glutamate + NADP+ + H2O <=> 2-Oxoglutarate + Ammonia + NADPH + H+ (R00248, EC 1.4.1.3). Catalysed by glutamate dehydrogenase (NAD(P)+): GLUD1.
L-Arginine <=> L-Citrulline. 2 L-Arginine + 4 Oxygen + 3 NADPH + 3 H+ <=> 2 Nitric oxide + 2 L-Citrulline + 3 NADP+ + 4 H2O (R00557, EC 1.14.13.39). Catalysed by nitric-oxide synthase, brain: NOS1 (141951189); nitric-oxide synthase, inducible: NOS2 (141952568); nitric-oxide synthase, endothelial: NOS3 (141935888).
L-Glutamine => Ammonia. L-Glutamine + H2O <=> L-Glutamate + Ammonia (R00256, EC 3.5.1.2, 6.3.5.5). Catalysed by glutaminase: GLS (141945129); carbamoyl-phosphate synthase / aspartate carbamoyltransferase / dihydroorotase: CAD.
2-Oxoglutarate => L-Glutamate. L-Alanine + 2-Oxoglutarate <=> Pyruvate + L-Glutamate (R00258, EC 2.6.1.2). Catalysed by alanine transaminase: GPT2 (141948788).
2-Oxoglutarate => L-Glutamate. L-Aspartate + 2-Oxoglutarate <=> Oxaloacetate + L-Glutamate (R00355, EC 2.6.1.1). Catalysed by aspartate aminotransferase, cytoplasmic: GOT1 (141946000); aspartate aminotransferase, mitochondrial: GOT2 (141948637).
